Fatty acid biosynthesis in Bacillus smithii 7_3_47FAA

Class: Lipid metabolism. Proteins placed by automatic annotation (unreviewed entries).

Member: beta-ketoacyl-[acyl-carrier-protein] synthase III (EC 2.3.1.180); branched-chain beta-ketoacyl-[acyl-carrier-protein] synthase (EC 2.3.1.300). Genes: fabH (HMPREF1015_01595, G9QK56)
  malonyl-[ACP] + acetyl-CoA + H(+) = 3-oxobutanoyl-[ACP] + CO2 + CoA [RHEA:12080]
  2-methylpropanoyl-CoA + malonyl-[ACP] + H(+) = 4-methyl-3-oxopentanoyl-[ACP] + CO2 + CoA [RHEA:42268]
  butanoyl-CoA + malonyl-[ACP] + H(+) = 3-oxohexanoyl-[ACP] + CO2 + CoA [RHEA:42248]
  3-methylbutanoyl-CoA + malonyl-[ACP] + H(+) = 5-methyl-3-oxohexanoyl-[ACP] + CO2 + CoA [RHEA:42272]
  hexanoyl-CoA + malonyl-[ACP] + H(+) = 3-oxooctanoyl-[ACP] + CO2 + CoA [RHEA:42256]
  propanoyl-CoA + malonyl-[ACP] + H(+) = 3-oxopentanoyl-[ACP] + CO2 + CoA [RHEA:42244]
  (2S)-2-methylbutanoyl-CoA + malonyl-[ACP] + H(+) = (4S)-4-methyl-3-oxohexanoyl-[ACP] + CO2 + CoA [RHEA:42276]
  pentanoyl-CoA + malonyl-[ACP] + H(+) = 3-oxoheptanoyl-[ACP] + CO2 + CoA [RHEA:42252]
  heptanoyl-CoA + malonyl-[ACP] + H(+) = 3-oxononanoyl-[ACP] + CO2 + CoA [RHEA:42260]
Member: 3-oxoacyl-[acyl-carrier-protein] reductase (EC 1.1.1.100). Genes: HMPREF1015_00799 (G9QMN2)
  a (3R)-hydroxyacyl-[ACP] + NADP(+) = a 3-oxoacyl-[ACP] + NADPH + H(+) [RHEA:17397]
Member: beta-ketoacyl-[acyl-carrier-protein] synthase I (EC 2.3.1.41); beta-ketoacyl-[acyl-carrier-protein] synthase II (EC 2.3.1.179). Genes: HMPREF1015_01594 (G9QK55)
  a fatty acyl-[ACP] + malonyl-[ACP] + H(+) = a 3-oxoacyl-[ACP] + holo-[ACP] + CO2 [RHEA:22836]
  (9Z)-hexadecenoyl-[ACP] + malonyl-[ACP] + H(+) = 3-oxo-(11Z)-octadecenoyl-[ACP] + holo-[ACP] + CO2 [RHEA:55040]
Other members. Genes: acpP (HMPREF1015_00800, G9QMN3), HMPREF1015_00221 (G9QPK4)
